# Nitrogen metabolism - Chryseobacterium joostei
KEGG pathway cjt00910
Organism: Chryseobacterium joostei (Prokaryotes > Bacteria > Bacteroidota > Chryseobacterium)
Projected from a reference pathway through KEGG orthologs, so not all of it need apply to this organism.
Class: Metabolism > Energy metabolism

[Reactions]
* Ammonia => L-Glutamine. ATP + L-Glutamate + Ammonia <=> ADP + Orthophosphate + L-Glutamine (R00253, EC 6.3.1.2). Catalysed by glutamine synthetase: EG359_15590.
* L-Glutamate <=> Ammonia. L-Glutamate + NADP+ + H2O <=> 2-Oxoglutarate + Ammonia + NADPH + H+ (R00248, EC 1.4.1.4). Catalysed by glutamate dehydrogenase (NADP+): EG359_15360.
* CO2 => HCO3-. HCO3- + H+ <=> CO2 + H2O (R10092, EC 4.2.1.1). Catalysed by carbonic anhydrase: EG359_16145, EG359_16160.
* 2-Nitropropane => Nitrite. Ethylnitronate + Oxygen + Reduced FMN <=> Acetaldehyde + Nitrite + FMN + H2O (R00025, EC 1.13.12.16). Catalysed by nitronate monooxygenase: EG359_19790.
